Organism: Moheibacter sediminis. Proteins placed by automatic annotation (unreviewed entries).

Other members. Genes: SAMN06296427_104167 (A0A1W2AH42)

Pathway: L-proline biosynthesis (amino-acid biosynthesis) in Moheibacter sediminis.
